One subsystem of Photobacterium_phosphoreum_S19_bc15__testmultiplegenomes.RAST.fbamodel (TheMEMOLab/SalmonMicrobialGenomeAtlas_SMGA), a genome-scale metabolic model of Photobacterium phosphoreum: 24 reactions and 30 genes.
The model file names no subsystems; reactions are grouped by the subsystem or pathway that their identifiers have in BiGG, VMH, KEGG or MetaCyc, so a group may be only a fragment of its pathway.

- H2O + L-Arginine -> NH3 + Citrulline in the cytosol_0. L-Arginine iminohydrolase (EC 3.5.3.6), encoded by Photobacterium_phosphoreum_S19_bc15__testmultiplegenomes.RAST.CDS.3021.
- H2O + N-Acetyl-L-citrulline <-> Acetate + Citrulline in the cytosol_0. N-acetyl-L-citrulline amidohydrolase (EC 3.5.1.16), encoded by Photobacterium_phosphoreum_S19_bc15__testmultiplegenomes.RAST.CDS.1231.
- H2O + N-Acetylornithine <-> Acetate + Ornithine in the cytosol_0. N2-Acetyl-L-ornithine amidohydrolase (EC 3.5.1.14, 3.5.1.16), encoded by Photobacterium_phosphoreum_S19_bc15__testmultiplegenomes.RAST.CDS.1231.
- Ornithine + Carbamoylphosphate -> Phosphate + H+ + Citrulline in the cytosol_0. Carbamoyl-phosphate:L-ornithine carbamoyltransferase (EC 2.1.3.3), encoded by Photobacterium_phosphoreum_S19_bc15__testmultiplegenomes.RAST.CDS.3023.
- FAD + L-Proline <-> FADH2 + 1-Pyrroline-5-carboxylate in the cytosol_0. Proline dehydrogenase (EC 1.5.99.8), encoded by Photobacterium_phosphoreum_S19_bc15__testmultiplegenomes.RAST.CDS.3531.
- NADP + L-Proline <-> NADPH + 2 H+ + 1-Pyrroline-5-carboxylate in the cytosol_0. L-Proline:NADP+ 5-oxidoreductase (EC 1.5.1.2), encoded by Photobacterium_phosphoreum_S19_bc15__testmultiplegenomes.RAST.CDS.769.
- NAD + L-Proline <-> NADH + 2 H+ + 1-Pyrroline-5-carboxylate in the cytosol_0. L-Proline:NAD+ 5-oxidoreductase (EC 1.5.1.2), encoded by Photobacterium_phosphoreum_S19_bc15__testmultiplegenomes.RAST.CDS.769.
- L-Arginine + H+ -> CO2 + Agmatine in the cytosol_0. L arginine carboxy lyase agmatine forming (EC 4.1.1.19), encoded by Photobacterium_phosphoreum_S19_bc15__testmultiplegenomes.RAST.CDS.3419 or (Photobacterium_phosphoreum_S19_bc15__testmultiplegenomes.RAST.CDS.2365 or Photobacterium_phosphoreum_S19_bc15__testmultiplegenomes.RAST.CDS.416 or Photobacterium_phosphoreum_S19_bc15__testmultiplegenomes.RAST.CDS.419 or Photobacterium_phosphoreum_S19_bc15__testmultiplegenomes.RAST.CDS.422) or Photobacterium_phosphoreum_S19_bc15__testmultiplegenomes.RAST.CDS.3433.
- H2O + Agmatine -> Urea + Putrescine in the cytosol_0. Agmatine amidinohydrolase (EC 3.5.3.11), encoded by Photobacterium_phosphoreum_S19_bc15__testmultiplegenomes.RAST.CDS.3420.
- L-Arginine + Succinyl-CoA -> CoA + H+ + N2-Succinyl-L-arginine in the cytosol_0. succinyl-CoA:L-arginine N2-succinyltransferase (EC 2.3.1.109), encoded by Photobacterium_phosphoreum_S19_bc15__testmultiplegenomes.RAST.CDS.577.
- 2 H2O + 2 H+ + N2-Succinyl-L-arginine -> CO2 + 2 NH3 + N2-Succinyl-L-ornithine in the cytosol_0. N2-succinyl-L-arginine iminohydrolase (decarboxylating) (EC 2.6.1.69, 3.5.3.23), encoded by Photobacterium_phosphoreum_S19_bc15__testmultiplegenomes.RAST.CDS.3802.
- 2-Oxoglutarate + N2-Succinyl-L-ornithine <-> L-Glutamate + N-Succinyl-L-glutamate 5-semialdehyde in the cytosol_0. N2-succinyl-L-ornithine:2-oxoglutarate 5-aminotransferase (EC 2.6.1.13, 2.6.1.81), encoded by Photobacterium_phosphoreum_S19_bc15__testmultiplegenomes.RAST.CDS.576 or Photobacterium_phosphoreum_S19_bc15__testmultiplegenomes.RAST.CDS.575.
- ATP + L-Glutamate -> ADP + L-Glutamyl 5-phosphate in the cytosol_0. ATP:L-glutamate 5-phosphotransferase (EC 2.7.2.11), encoded by Photobacterium_phosphoreum_S19_bc15__testmultiplegenomes.RAST.CDS.2708.
- NADPH + H+ + L-Glutamyl 5-phosphate -> NADP + Phosphate + L-Glutamate5-semialdehyde in the cytosol_0. L glutamate 5 semialdehyde NADP plus 5 oxidoreductase phosphorylating (EC 1.2.1.41), encoded by Photobacterium_phosphoreum_S19_bc15__testmultiplegenomes.RAST.CDS.2707.
- L-Glutamate5-semialdehyde -> H2O + H+ + 1-Pyrroline-5-carboxylate in the cytosol_0. L-glutamate 5-semialdehyde dehydratase (spontaneous), encoded by unknown gene.
- H2O + NAD + L-Glutamate5-semialdehyde -> NADH + L-Glutamate + 2 H+ in the cytosol_0. L-Glutamate 5-semialdehyde:NAD+ oxidoreductase (EC 1.2.1.88, 1.5.1.12), encoded by Photobacterium_phosphoreum_S19_bc15__testmultiplegenomes.RAST.CDS.3531.
- Acetyl-CoA + L-Glutamate -> CoA + H+ + N-Acetyl-L-glutamate in the cytosol_0. Acetyl-CoA:L-glutamate N-acetyltransferase (EC 2.3.1.1), encoded by (Photobacterium_phosphoreum_S19_bc15__testmultiplegenomes.RAST.CDS.1901 or Photobacterium_phosphoreum_S19_bc15__testmultiplegenomes.RAST.CDS.2089 or Photobacterium_phosphoreum_S19_bc15__testmultiplegenomes.RAST.CDS.557 or Photobacterium_phosphoreum_S19_bc15__testmultiplegenomes.RAST.CDS.896) or Photobacterium_phosphoreum_S19_bc15__testmultiplegenomes.RAST.CDS.1899.
- ATP + N-Acetyl-L-glutamate <-> ADP + n-acetylglutamyl-phosphate in the cytosol_0. ATP:N-acetyl-L-glutamate 5-phosphotransferase (EC 2.7.2.8), encoded by Photobacterium_phosphoreum_S19_bc15__testmultiplegenomes.RAST.CDS.555.
- NADPH + H+ + n-acetylglutamyl-phosphate -> NADP + Phosphate + 2-Acetamido-5-oxopentanoate in the cytosol_0. N acetyl L glutamate 5 semialdehyde NADP plus 5 oxidoreductase phosphrylating (EC 1.2.1.38), encoded by Photobacterium_phosphoreum_S19_bc15__testmultiplegenomes.RAST.CDS.554.
- H2O + N-Succinyl-L-glutamate <-> L-Glutamate + Succinate in the cytosol_0. N-succinyl-L-glutamate amidohydrolase (EC 3.5.1.96), encoded by Photobacterium_phosphoreum_S19_bc15__testmultiplegenomes.RAST.CDS.2175.
- H2O + NAD + N-Succinyl-L-glutamate 5-semialdehyde -> NADH + 2 H+ + N-Succinyl-L-glutamate in the cytosol_0. N-succinyl-L-glutamate 5-semialdehyde:NAD+ oxidoreductase (EC 1.2.1.-, 1.2.1.71), encoded by Photobacterium_phosphoreum_S19_bc15__testmultiplegenomes.RAST.CDS.578.
- H2O + NADP + 4-Aminobutanal -> NADPH + 2 H+ + GABA in the cytosol_0. 4-Aminobutyraldehyde:NAD+ oxidoreductase (EC 1.2.1.3), encoded by Photobacterium_phosphoreum_S19_bc15__testmultiplegenomes.RAST.CDS.4074.
- H2O + NAD + 4-Aminobutanal -> NADH + 2 H+ + GABA in the cytosol_0. 4-aminobutanal:NAD+ 1-oxidoreductase (EC 1.2.1.-, 1.2.1.19, 1.2.1.3), encoded by Photobacterium_phosphoreum_S19_bc15__testmultiplegenomes.RAST.CDS.4074.
- H2O + 3 H+ + Allophanate -> 2 CO2 + 2 NH3 in the cytosol_0. Urea-1-carboxylate amidohydrolase (EC 3.5.1.54), encoded by Photobacterium_phosphoreum_S19_bc15__testmultiplegenomes.RAST.CDS.1403 and Photobacterium_phosphoreum_S19_bc15__testmultiplegenomes.RAST.CDS.1402.

Subsystem: Arginine and proline metabolism